Organism: Kitasatospora viridis. Proteins placed by automatic annotation (unreviewed entries).

Member: glycerol-3-phosphate dehydrogenase [NAD(P)(+)] (EC 1.1.1.94); glycerol-3-phosphate dehydrogenase (NAD(+)) (EC 1.1.1.8). Genes: gpsA (FHX73_111564, A0A561UEH1)
  sn-glycerol 3-phosphate + NAD(+) = dihydroxyacetone phosphate + NADH + H(+) [RHEA:11092]
  sn-glycerol 3-phosphate + NADP(+) = dihydroxyacetone phosphate + NADPH + H(+) [RHEA:11096]

Pathway: glycerophospholipid metabolism (membrane lipid metabolism) in Kitasatospora viridis.
